Delftia tsuruhatensis TR1180

Carbohydrate-active enzymes of this genome, by CAZy family (locus or protein name [GenBank protein]).
Taxonomy ID: 180282
Lineage: cellular organisms; Bacteria; Pseudomonadati; Pseudomonadota; Betaproteobacteria; Burkholderiales; Comamonadaceae; Delftia
Glycoside Hydrolases (GH) in 20 proteins; GlycosylTransferases (GT) in 32 proteins; Carbohydrate Esterases (CE) in 3 proteins; Carbohydrate-Binding Modules (CBM) in 7 proteins

GH3
  GCS91_07670 (NagZ) [QFS64197.1]
GH18
  GCS91_18165 [QFS66108.1]
GH23
  GCS91_08515 [QFS64352.1]
  GCS91_06385 [QFS63967.1]
  GCS91_09460 [QFS64527.1]
  GCS91_27620 [QFS67815.1]
GH23+CBM50
  GCS91_09830 [QFS64590.1]
GH24
  GCS91_08615 [QFS64371.1]
  GCS91_16680 [QFS65838.1]
  GCS91_20450 [QFS66512.1]
GH73
  GCS91_03260 (FlgJ) [QFS63405.1]
GH102
  GCS91_29755 [QFS68689.1]
GH103
  GCS91_22035 (MltB) [QFS66804.1]
  GCS91_23915 [QFS67134.1]
GH108
  GCS91_11215 [QFS64838.1]
  GCS91_25335 [QFS67389.1]
GH135
  GCS91_06155 [QFS63928.1]
GH166+CE21
  GCS91_06015 [QFS63900.1]
GHnc
  GCS91_16495 [QFS65809.1]
  GCS91_17075 (MltG) [QFS65908.1]
GT2
  GCS91_03790 [QFS63493.1]
  GCS91_08170 [QFS64286.1]
  GCS91_01970 [QFS63168.1]
  GCS91_04355 [QFS63590.1]
  GCS91_02930 [QFS63341.1]
  GCS91_27315 [QFS67759.1]
GT2+GTnc
  GCS91_27320 [QFS67760.1]
GT4
  GCS91_01965 [QFS63167.1]
  GCS91_06040 [QFS63905.1]
  GCS91_05710 [QFS63844.1]
  GCS91_05705 [QFS63843.1]
  GCS91_23725 [QFS68636.1]
GT4+GT2
  GCS91_05695 [QFS63841.1]
  GCS91_05715 [QFS63845.1]
GT19
  GCS91_09575 (LpxB) [QFS64543.1]
GT20
  GCS91_04375 [QFS63594.1]
GT28
  GCS91_26310 (MurG) [QFS67569.1]
GT30
  GCS91_14050 [QFS65356.1]
GT41
  GCS91_03215 [QFS63396.1]
  GCS91_03155 [QFS63385.1]
GT51
  GCS91_07340 (PbpC) [QFS64140.1]
  GCS91_26260 (MtgA) [QFS67560.1]
  GCS91_29535 [QFS68170.1]
GT104
  GCS91_19510 (EarP) [QFS66344.1]
GT119
  GCS91_26315 (FtsW) [QFS67570.1]
  GCS91_26235 (RodA) [QFS67555.1]
GT121
  GCS91_01960 [QFS63166.1]
GTnc
  GCS91_01975 [QFS63169.1]
  GCS91_01955 [QFS63165.1]
CE4
  GCS91_23475 (PuuE) [QFS67055.1]
CE11
  GCS91_26280 [QFS67563.1]
CBM13
  GCS91_14920 [QFS65516.1]
CBM50
  GCS91_09005 [QFS64444.1]
  GCS91_06710 [QFS64026.1]
  GCS91_27435 (LysM) [QFS67781.1]
  GCS91_29800 [QFS68220.1]
  GCS91_14950 [QFS65521.1]